Soluble guanylyl cyclase

Organism: Mus musculus

Subunits:
Guanylate cyclase soluble subunit alpha-1 (Gucy1a1, UniProt Q9DBQ3), EC 4.6.1.2
Guanylate cyclase soluble subunit beta-1 (Gucy1b1, UniProt O54865), EC 4.6.1.2. Mediates responses to nitric oxide (NO) by catalyzing the biosynthesis of the signaling molecule cGMP.

Reactions catalysed:
Guanosine triphosphate => Cyclic GMP

Regulation:
Nitric oxide activates (+) Soluble guanylyl cyclase